# KEGG_NADH_DEHYDROGENASE_(UBIQUINONE)_1_BETA_SUBCOMPLEX_7

Organism: Populus trichocarpa
Source: PlantGSEA

NADH dehydrogenase (ubiquinone) 1 beta subcomplex 7

Genes (2):
- Potri.008G141900
- Potri.010G099900
